# Protein homeostasis > protein quality control > ribosome-associated chaperone activities

Organism: Aegilops tauschii
Source: MapMan bin assignment (PLAZA 5.0)

Protein homeostasis > protein quality control > ribosome-associated chaperone activities > NAC chaperone heterodimer (10):
- AET4Gv20867500
- AET5Gv21196800
- AET3Gv21072800
- AET3Gv20536500
- AET3Gv21070700
- AET1Gv20410800
- AET4Gv20810400
- AET4Gv20417200
- AET1Gv20579900
- AET3Gv21074200

Protein homeostasis > protein quality control > ribosome-associated chaperone activities > co-chaperone (Jjj1) (1):
- AET5Gv20276300

Protein homeostasis > protein quality control > ribosome-associated chaperone activities > co-chaperone (ZRF) (1):
- AET1Gv20996800

Identifier: 19.1.2
Parent bin: Protein homeostasis > protein quality control
Child terms with annotated genes: Protein homeostasis > protein quality control > ribosome-associated chaperone activities > NAC chaperone heterodimer (10); Protein homeostasis > protein quality control > ribosome-associated chaperone activities > co-chaperone (Jjj1) (1); Protein homeostasis > protein quality control > ribosome-associated chaperone activities > co-chaperone (ZRF) (1)
